Organism: Solimonas K1W22B-7, genome GCF_003428335.1 (Gammaproteobacteria); 9 of 9 orthologous groups of one pathway present.

- LpxA, Acyl-[acyl carrier protein]--UDP-N-acetylglucosamine O-acyltransferase (COG1043; EC 2.3.1.129): D0B54_RS09925 (WP_117291175.1, 260 aa)
  a (3R)-hydroxyacyl-[ACP] + UDP-N-acetyl-alpha-D-glucosamine = a UDP-3-O-[(3R)-3-hydroxyacyl]-N-acetyl-alpha-D-glucosamine + holo-[ACP]
- LpxC, UDP-3-O-acyl-N-acetylglucosamine deacetylase (COG0774; EC 3.5.1.108): D0B54_RS05090 (WP_117289805.1, 307 aa)
  a UDP-3-O-[(3R)-3-hydroxyacyl]-N-acetyl-alpha-D-glucosamine + H2O = a UDP-3-O-[(3R)-3-hydroxyacyl]-alpha-D-glucosamine + acetate
- LpxD, UDP-3-O-[3-hydroxymyristoyl] glucosamine N-acyltransferase (COG1044; EC 2.3.1.191): D0B54_RS09915 (WP_117291173.1, 351 aa)
  a UDP-3-O-[(3R)-3-hydroxyacyl]-alpha-D-glucosamine + a (3R)-hydroxyacyl-[ACP] = a UDP-2-N,3-O-bis[(3R)-3-hydroxyacyl]-alpha-D-glucosamine + holo-[ACP] + H(+)
- LpxB, Lipid A disaccharide synthetase (COG0763; EC 2.4.1.182): D0B54_RS09930 (WP_117291176.1, 379 aa)
  a lipid X + a UDP-2-N,3-O-bis[(3R)-3-hydroxyacyl]-alpha-D-glucosamine = a lipid A disaccharide + UDP + H(+)
- LpxK, Tetraacyldisaccharide-1-P 4'-kinase (Lipid A 4'-kinase) (COG1663; EC 2.7.1.130): D0B54_RS10700 (WP_117291316.1, 334 aa)
  a lipid A disaccharide + ATP = a lipid IVA + ADP + H(+)
- KdsA, 3-deoxy-D-manno-octulosonic acid (KDO) 8-phosphate synthase (COG2877; EC 2.5.1.55): D0B54_RS09960 (WP_117291181.1, 278 aa)
  D-arabinose 5-phosphate + phosphoenolpyruvate + H2O = 3-deoxy-alpha-D-manno-2-octulosonate-8-phosphate + phosphate
- KdsB, CMP-2-keto-3-deoxyoctulosonic acid synthetase (COG1212; EC 2.7.7.38): D0B54_RS10710 (WP_117291318.1, 254 aa)
  3-deoxy-alpha-D-manno-oct-2-ulosonate + CTP = CMP-3-deoxy-beta-D-manno-octulosonate + diphosphate
- KdtA, 3-deoxy-D-manno-octulosonic-acid transferase (COG1519; EC 2.4.99.12;EC 2.4.99.13): D0B54_RS23220 (WP_117294645.1, 415 aa)
  a lipid IVA + CMP-3-deoxy-beta-D-manno-octulosonate = an alpha-Kdo-(2->6)-lipid IVA + CMP + H(+); an alpha-Kdo-(2->6)-lipid IVA + CMP-3-deoxy-beta-D-manno-octulosonate = an alpha-Kdo-(2->4)-alpha-Kdo-(2->6)-lipid IVA + CMP + H(+)
- LpxP, Palmitoleoyl-ACP: Kdo2-lipid-IV acyltransferase (COG1560; EC 2.3.1.242): D0B54_RS00515 (WP_117288255.1, 289 aa), D0B54_RS08285 (WP_117290868.1, 287 aa), D0B54_RS23225 (WP_117295481.1, 306 aa)
  (9Z)-hexadecenoyl-[ACP] + alpha-Kdo-(2->4)-alpha-Kdo-(2->6)-lipid IVA (E. coli) = (9Z)-hexadecenoyl-(Kdo)2-lipid IVA (E. coli) + holo-[ACP]

Pathway or system: Lipid A biosynthesis.
